Organism: Pseudodesulfovibrio aespoeensis Aspo-2. Proteins placed by automatic annotation (unreviewed entries).

Member: molybdopterin synthase (EC 2.8.1.12). Genes: Daes_0921 (E6VS05)
  2 [molybdopterin-synthase sulfur-carrier protein]-C-terminal-Gly-aminoethanethioate + cyclic pyranopterin phosphate + H2O = molybdopterin + 2 [molybdopterin-synthase sulfur-carrier protein]-C-terminal Gly-Gly + 2 H(+) [RHEA:26333]
Member: molybdopterin adenylyltransferase (EC 2.7.7.75). Genes: Daes_1928 (E6VQV7)
  molybdopterin + ATP + H(+) = adenylyl-molybdopterin + diphosphate [RHEA:31331]
Member: molybdopterin molybdotransferase (EC 2.10.1.1). Genes: Daes_2032 (E6VRK3), Daes_0165 (E6VV41), Daes_2884 (E6VY66)
  adenylyl-molybdopterin + molybdate = Mo-molybdopterin + AMP + H(+) [RHEA:35047]
Member: GTP 3',8-cyclase (EC 4.1.99.22). Genes: Daes_0922 (E6VS06)
  GTP + AH2 + S-adenosyl-L-methionine = (8S)-3',8-cyclo-7,8-dihydroguanosine 5'-triphosphate + 5'-deoxyadenosine + L-methionine + A + H(+) [RHEA:49576]
Member: cyclic pyranopterin monophosphate synthase (EC 4.6.1.17). Genes: moaC (Daes_1373, E6VVE3)
  (8S)-3',8-cyclo-7,8-dihydroguanosine 5'-triphosphate = cyclic pyranopterin phosphate + diphosphate [RHEA:49580]
Other members. Genes: Daes_0366 (E6VWY5)

Pathway: molybdopterin biosynthesis (cofactor biosynthesis) in Pseudodesulfovibrio aespoeensis Aspo-2.
